Pathway: Glycosaminoglycan degradation - Molothrus aeneus (bronzed cowbird)
KEGG pathway maen00531
Organism: Molothrus aeneus (bronzed cowbird) (Eukaryotes > Animals > Birds > Passeriformes)
Derived from the reference map by orthology, which does not show that the pathway is active here.
Only part of this genome's gene assignments is listed here.
Class: Metabolism > Glycan biosynthesis and metabolism

Heparan sulfate degradation (module M00078, complete in this genome)
1. Heparan sulfate <=> (GlcA)2 (GlcN)1 (GlcNAc)1 (LIdoA)1 (S)4. Heparan sulfate + H2O <=> Heparan sulfate + G13034 (R07811, EC 3.2.1.166, 3.2.1.-). Catalysed by heparanase: HPSE (136555361); heparanase 2: HPSE2 (136559601).
2. (GlcA)2 (GlcN)1 (GlcNAc)1 (LIdoA)1 (S)4 => (GlcA)2 (GlcN)1 (GlcNAc)1 (LIdoA)1 (S)3. G13034 + H2O <=> G13035 + Sulfate (R07812, EC 3.1.6.13). Catalysed by iduronate 2-sulfatase: IDS (136562593).
3. (GlcA)2 (GlcN)1 (GlcNAc)1 (LIdoA)1 (S)3 => (GlcA)2 (GlcN)1 (GlcNAc)1 (S)3. G13035 + H2O <=> G13036 + L-Iduronic acid (R07813, EC 3.2.1.76). Catalysed by L-iduronidase: IDUA (136568605).
4. (GlcA)2 (GlcN)1 (GlcNAc)1 (S)3 => (GlcA)2 (GlcN)1 (GlcNAc)1 (S)2. G13036 + H2O <=> G13037 + Sulfate (R07814, EC 3.10.1.1). Catalysed by N-sulfoglucosamine sulfohydrolase: SGSH (136566617).
5. (GlcA)2 (GlcN)1 (GlcNAc)1 (S)2 => (GlcA)2 (GlcNAc)2 (S)2. Acetyl-CoA + G13037 <=> CoA + G13038 (R07815, EC 2.3.1.78). Catalysed by heparan-alpha-glucosaminide N-acetyltransferase: HGSNAT (136555443).
6. (GlcA)2 (GlcNAc)2 (S)2 => (GlcA)2 (GlcNAc)1 (S)2. G13038 + H2O <=> G13039 + N-Acetyl-D-glucosamine (R07816, EC 3.2.1.50). Catalysed by alpha-N-acetylglucosaminidase: NAGLU (136567317).
7. (GlcA)2 (GlcNAc)1 (S)2 => (GlcA)2 (GlcNAc)1 (S)1. Reaction R07817.
8. (GlcA)2 (GlcNAc)1 (S)1 => (GlcA)1 (GlcNAc)1 (S)1. G13040 + H2O <=> G09660 + D-Glucuronate (R07818, EC 3.2.1.31). Catalysed by beta-glucuronidase: GUSB (136565266).
9. (GlcA)1 (GlcNAc)1 (S)1 => (GlcA)1 (GlcNAc)1. G09660 + H2O <=> G02632 + Sulfate (R07819, EC 3.1.6.14). Catalysed by N-acetylglucosamine-6-sulfatase: GNS (136556766).

Dermatan sulfate degradation (module M00076, partly present)
1. Dermatan sulfate => (GalNAc)2 (GlcA)1 (LIdoA)1 (S)3. Reaction R07820.
2. (GalNAc)2 (GlcA)1 (LIdoA)1 (S)3 => (GalNAc)2 (GlcA)1 (LIdoA)1 (S)2. G13041 + H2O <=> G13042 + Sulfate (R07821, EC 3.1.6.13). Catalysed by iduronate 2-sulfatase: IDS.
3. (GalNAc)2 (GlcA)1 (LIdoA)1 (S)2 => (GalNAc)2 (GlcA)1 (S)2. G13042 + H2O <=> G12336 + L-Iduronic acid (R07822, EC 3.2.1.76). Catalysed by L-iduronidase: IDUA.
4. (GalNAc)2 (GlcA)1 (S)2 => (GalNAc)2 (GlcA)1 (S)1. Reaction R07823.
5. (GalNAc)2 (GlcA)1 (S)1 => DWA-2. G13043 + H2O <=> DWA-2 + N-Acetylgalactosamine (R07824, EC 3.2.1.35). Catalysed by hyaluronoglucosaminidase: SPAM1 (136556597), 136556848, HYAL2 (136561662), HYAL1 (136561718), HYAL3 (136561843).

Keratan sulfate degradation (module M00079, partly present)
1. Keratan sulfate => (Gal)2 (GlcNAc)2 (S)3. Reaction R07805.
2. (Gal)2 (GlcNAc)2 (S)3 => (Gal)2 (GlcNAc)2 (S)2. G01945 + H2O <=> G01977 + Sulfate (R07806, EC 3.1.6.4). Catalysed by N-acetylgalactosamine-6-sulfatase: GALNS (136561441).
3. (Gal)2 (GlcNAc)2 (S)2 => (Gal)1 (GlcNAc)2 (S)2. G01977 + H2O <=> G13073 + D-Galactose (R07807, EC 3.2.1.23). Catalysed by beta-galactosidase: GLB1 (136560330).
4. (Gal)1 (GlcNAc)2 (S)2 => (Gal)1 (GlcNAc)2 (S)1. G13073 + H2O <=> G13074 + Sulfate (R07808, EC 3.1.6.14). Catalysed by N-acetylglucosamine-6-sulfatase: GNS.
5. (Gal)1 (GlcNAc)2 (S)1 => (Gal)1 (GlcNAc)1 (S)1. Reaction R07809.

Further reactions
  (GalNAc)2 (GlcA)1 (S)2 => DWA-2. G12336 + H2O <=> DWA-2 + N-Acetylgalactosamine 4-sulfate (R07825, EC 3.2.1.35). Catalysed by hyaluronoglucosaminidase: SPAM1, 136556848, HYAL2, HYAL1, HYAL3.
  Hyaluronic acid => (GlcA)2 (GlcNAc)2. Hyaluronic acid + H2O <=> Hyaluronic acid + G00526 (R10905, EC 3.2.1.35). Catalysed by hyaluronoglucosaminidase: SPAM1, 136556848, HYAL2, HYAL1, HYAL3.
  (GlcA)2 (GlcNAc)2 => (GlcA)1 (GlcNAc)2. G00526 + H2O <=> G00711 + D-Glucuronate (R10830, EC 3.2.1.31). Catalysed by beta-glucuronidase: GUSB.

Modules complete in this genome
  Heparan sulfate degradation (M00078)
